# beta-Lactam resistance - Leminorella grimontii
KEGG pathway lgb01501
Organism: Leminorella grimontii (Prokaryotes > Bacteria > Enterobacteria > Leminorella)
Projected from a reference pathway through KEGG orthologs, so not all of it need apply to this organism.
Only part of this genome's gene assignments is listed here.
Class: Human Diseases > Drug resistance: antimicrobial

[Interactions and regulation (reference wiring, genes placed by orthology)]
  bla inhibits beta-Lactam antibiotics.
  beta-Lactam antibiotics inhibits mrdA and ftsI.
  beta-Lactam antibiotics indirectly activates ampG.
  ampG indirectly activates nagZ.

[Genes]
  nagZ (V8L73_10740): beta-N-acetylhexosaminidase [K01207; EC 3.2.1.52]
  ftsI (V8L73_13885): cell division protein FtsI (penicillin-binding protein 3) [K03587; EC 3.4.16.4]
  mrdA (V8L73_12070): penicillin-binding protein 2 [K05515; EC 3.4.16.4]
  ampG (V8L73_12525): MFS transporter, PAT family, beta-lactamase induction signal transducer AmpG [K08218]
  bla (V8L73_16995): beta-lactamase class A [K17836; EC 3.5.2.6]
  V8L73_12155: RNA ligase RtcB family protein [K18148]
